A KEGG organism pathway
Organism: Streptomyces koelreuteriae (Prokaryotes > Bacteria > Actinomycetota > Streptomyces)
Genes are placed on KEGG's reference pathway by orthology. The organism may not use every step.

## Reactions
- 1-Hydroxymethylnaphthalene => 1-Naphthaldehyde. 1-Hydroxymethylnaphthalene + NAD+ <=> 1-Naphthaldehyde + NADH + H+ (R06917, EC 1.1.1.1). Catalysed by S-(hydroxymethyl)glutathione dehydrogenase / alcohol dehydrogenase: KJK29_27200, KJK29_30755.
- (2-Naphthyl)methanol => 2-Naphthaldehyde. (2-Naphthyl)methanol + NAD+ <=> 2-Naphthaldehyde + NADH + H+ (R06927, EC 1.1.1.1). Catalysed by S-(hydroxymethyl)glutathione dehydrogenase / alcohol dehydrogenase: KJK29_27200, KJK29_30755.

This pathway is Naphthalene degradation - Streptomyces koelreuteriae.
KEGG pathway skg00626
Class: Metabolism > Xenobiotics biodegradation and metabolism
